Organism: Hansenula anomala. Proteins placed by automatic annotation (unreviewed entries).

Sub-pathway: S-methyl-5-thio-alpha-D-ribose 1-phosphate from S-methyl-5'-thioadenosine (phosphorylase route)
Step 1 of 1: S-methyl-5'-thioadenosine phosphorylase (EC 2.4.2.28). Genes: MEU1 (WICANDRAFT_89989, A0A1E3P607)
  S-methyl-5'-thioadenosine + phosphate = 5-(methylsulfanyl)-alpha-D-ribose 1-phosphate + adenine [RHEA:11852]

Sub-pathway: L-methionine from S-methyl-5-thio-alpha-D-ribose 1-phosphate
Step 1 of 6: S-methyl-5-thioribose-1-phosphate isomerase (EC 5.3.1.23). Genes: MRI1 (WICANDRAFT_26557, A0A1E3PAT6)
  5-(methylsulfanyl)-alpha-D-ribose 1-phosphate = 5-(methylsulfanyl)-D-ribulose 1-phosphate [RHEA:19989]
Step 2 of 6: methylthioribulose 1-phosphate dehydratase (EC 4.2.1.109). Genes: MDE1 (WICANDRAFT_83842, A0A1E3P2Z7)
  5-(methylsulfanyl)-D-ribulose 1-phosphate = 5-methylsulfanyl-2,3-dioxopentyl phosphate + H2O [RHEA:15549]
Step 3 of 6: acireductone synthase (EC 3.1.3.77). Genes: UTR4 (WICANDRAFT_85436, A0A1E3NZA5)
  5-methylsulfanyl-2,3-dioxopentyl phosphate + H2O = 1,2-dihydroxy-5-(methylsulfanyl)pent-1-en-3-one + phosphate [RHEA:21700]
Step 5 of 6: acireductone dioxygenase (Ni(2+)-requiring) (EC 1.13.11.53); acireductone dioxygenase (Fe(2+)-requiring) (EC 1.13.11.54). Genes: ADI1 (WICANDRAFT_28515, A0A1E3P570)
  1,2-dihydroxy-5-(methylsulfanyl)pent-1-en-3-one + O2 = 3-(methylsulfanyl)propanoate + CO + formate + 2 H(+) [RHEA:14161]
  1,2-dihydroxy-5-(methylsulfanyl)pent-1-en-3-one + O2 = 4-methylsulfanyl-2-oxobutanoate + formate + 2 H(+) [RHEA:24504]

Pathway: L-methionine biosynthesis via salvage pathway (amino-acid biosynthesis) in Hansenula anomala.
